EMBL GEMs Stenotrophomonas ginsengisoli DSM 24757: Pentose phosphate pathway
Organism: Stenotrophomonas ginsengisoli DSM 24757
11 reactions and 9 genes.
The model file names no subsystems; reactions are grouped by the subsystem or pathway that their identifiers have in BiGG, VMH, KEGG or MetaCyc, so a group may be only a fragment of its pathway.

1. Glucose 6-phosphate dehydrogenase, EC 1.1.1.49
   D-Glucose 6-phosphate + NADP+ <-> 6-phospho-D-glucono-1,5-lactone + H+ + NADPH  (cytosol)
   Genes: WP_057637289.1

2. 6-phosphogluconolactonase, EC 3.1.1.31
   6-phospho-D-glucono-1,5-lactone + H2O -> 6-Phospho-D-gluconate + H+  (cytosol)
   Genes: WP_057637290.1

3. 6-phosphogluconate dehydratase, EC 4.2.1.12
   6-Phospho-D-gluconate -> 2-Dehydro-3-deoxy-D-gluconate 6-phosphate + H2O  (cytosol)
   Genes: WP_057637291.1

4. 2-dehydro-3-deoxy-phosphogluconate aldolase, EC 4.1.2.55
   2-Dehydro-3-deoxy-D-gluconate 6-phosphate -> Glyceraldehyde 3-phosphate + Pyruvate  (cytosol)
   Genes: WP_057636440.1

5. Transaldolase, EC 2.2.1.2
   Glyceraldehyde 3-phosphate + Sedoheptulose 7-phosphate <-> D-Erythrose 4-phosphate + D-Fructose 6-phosphate  (cytosol)
   Genes: WP_057638543.1

6. Transketolase, EC 2.2.1.1
   D-Erythrose 4-phosphate + D-Xylulose 5-phosphate <-> D-Fructose 6-phosphate + Glyceraldehyde 3-phosphate  (cytosol)
   Genes: WP_057639148.1

7. Transketolase, EC 2.2.1.1
   Alpha-D-Ribose 5-phosphate + D-Xylulose 5-phosphate <-> Glyceraldehyde 3-phosphate + Sedoheptulose 7-phosphate  (cytosol)
   Genes: WP_057639148.1

8. Glucose 6 phosphate isomerase, EC 5.3.1.9
   D-Glucose 6-phosphate <-> Beta D glucose 6 phosphate  (cytosol)
   Genes: WP_057638840.1

9. Beta-D-Glucose-6-phosphate NADP+ 1-oxoreductase, EC 1.1.1.49
   NADP+ + Beta D glucose 6 phosphate -> 6-phospho-D-glucono-1,5-lactone + H+ + NADPH  (cytosol)
   Genes: WP_057637289.1

10. Ribose-5-phosphate isomerase, EC 5.3.1.6
   Alpha-D-Ribose 5-phosphate <-> D-Ribulose 5-phosphate  (cytosol)
   Genes: WP_057636921.1

11. Ribulose 5-phosphate 3-epimerase, EC 5.1.3.1
   D-Ribulose 5-phosphate <-> D-Xylulose 5-phosphate  (cytosol)
   Genes: WP_057638113.1